A KEGG organism pathway
Organism: Bacteroides sp. CACC 737 (Prokaryotes > Bacteria > Bacteroidota > Bacteroides)
Derived from the reference map by orthology, which does not show that the pathway is active here.
Only part of this genome's gene assignments is listed here.

Reactions:
Digalactosylceramide => Galactosylceramide. Digalactosylceramide + H2O <=> Galactosylceramide + D-Galactose (R04019, EC 3.2.1.22). Catalysed by alpha-galactosidase: H1A11_12455.
Lactosylceramide => Glucosylceramide. Lactosylceramide + H2O <=> Glucosylceramide + D-Galactose (R03355, EC 3.2.1.23). Catalysed by beta-galactosidase: H1A11_02170, H1A11_13370, H1A11_14385.
alpha-D-Galactosyl-(1->4)-beta-D-galactosyl-(1->4)-beta-D-glucosyl-(1<->1)-ceramide => Lactosylceramide. alpha-D-Galactosyl-(1->4)-beta-D-galactosyl-(1->4)-beta-D-glucosyl-(1<->1)-ceramide + H2O <=> D-Galactose + Lactosylceramide (R03618, EC 3.2.1.22). Catalysed by alpha-galactosidase: H1A11_12455.

This pathway is Sphingolipid metabolism - Bacteroides sp. CACC 737.
KEGG pathway bace00600
Class: Metabolism > Lipid metabolism
